Organism: Aspergillus transmontanensis. Proteins placed by automatic annotation (unreviewed entries).

Sub-pathway: S-methyl-5-thio-alpha-D-ribose 1-phosphate from S-methyl-5'-thioadenosine (phosphorylase route)
Step 1 of 1: S-methyl-5'-thioadenosine phosphorylase (EC 2.4.2.28). Genes: BDV41DRAFT_563403 (A0A5N6W617)
  S-methyl-5'-thioadenosine + phosphate = 5-(methylsulfanyl)-alpha-D-ribose 1-phosphate + adenine [RHEA:11852]

Sub-pathway: L-methionine from S-methyl-5-thio-alpha-D-ribose 1-phosphate
Step 1 of 6: S-methyl-5-thioribose-1-phosphate isomerase (EC 5.3.1.23). Genes: MRI1 (BDV41DRAFT_559796, A0A5N6WFH6)
  5-(methylsulfanyl)-alpha-D-ribose 1-phosphate = 5-(methylsulfanyl)-D-ribulose 1-phosphate [RHEA:19989]
Step 2 of 6: methylthioribulose 1-phosphate dehydratase (EC 4.2.1.109). Genes: MDE1 (BDV41DRAFT_532278, A0A5N6W298)
  5-(methylsulfanyl)-D-ribulose 1-phosphate = 5-methylsulfanyl-2,3-dioxopentyl phosphate + H2O [RHEA:15549]
Step 5 of 6: acireductone dioxygenase (Fe(2+)-requiring) (EC 1.13.11.54); acireductone dioxygenase (Ni(2+)-requiring) (EC 1.13.11.53). Genes: ADI1 (BDV41DRAFT_580819, A0A5N6VLK0)
  1,2-dihydroxy-5-(methylsulfanyl)pent-1-en-3-one + O2 = 4-methylsulfanyl-2-oxobutanoate + formate + 2 H(+) [RHEA:24504]
  1,2-dihydroxy-5-(methylsulfanyl)pent-1-en-3-one + O2 = 3-(methylsulfanyl)propanoate + CO + formate + 2 H(+) [RHEA:14161]

Pathway: L-methionine biosynthesis via salvage pathway (amino-acid biosynthesis) in Aspergillus transmontanensis.
